A KEGG organism pathway
Organism: Thermodesulfobacterium geofontis (Prokaryotes > Bacteria > Thermodesulfobacteriota > Thermodesulfobacterium)
Genes are placed on KEGG's reference pathway by orthology. The organism may not use every step.

## Reactions
  L-Tyrosine <=> 3-(4-Hydroxyphenyl)pyruvate. L-Tyrosine + 2-Oxoglutarate <=> 3-(4-Hydroxyphenyl)pyruvate + L-Glutamate (R00734, EC 2.6.1.1, 2.6.1.9). Catalysed by aspartate aminotransferase: TOPB45_0681; histidinol-phosphate aminotransferase: TOPB45_1156; aspartate aminotransferase: TOPB45_1216.
  3,4-Dihydroxyphenylethyleneglycol <=> 3,4-Dihydroxymandelaldehyde. 3,4-Dihydroxyphenylethyleneglycol + NAD+ <=> 3,4-Dihydroxymandelaldehyde + NADH + H+ (R04880, EC 1.1.1.1). Catalysed by alcohol dehydrogenase, propanol-preferring: TOPB45_0244.

The pathway described above: Tyrosine metabolism - Thermodesulfobacterium geofontis
KEGG pathway top00350
Class: Metabolism > Amino acid metabolism
